# O-Antigen repeat unit biosynthesis - Terricaulis silvestris
KEGG pathway tsv00542
Organism: Terricaulis silvestris (Prokaryotes > Bacteria > Alphaproteobacteria > Terricaulis)
Genes are placed on KEGG's reference pathway by orthology. The organism may not use every step.
Class: Metabolism > Glycan biosynthesis and metabolism

Genes
* tagO (DSM104635_02654): putative undecaprenyl-phosphate N-acetylglucosaminyl 1-phosphate transferase [K02851; EC 2.7.8.33, 2.7.8.35]
